Organism: Zea mays
Source: MapMan bin assignment (MapMan store resource 537)

Genes assigned to this bin (1):
- LOC541936 (silencing gene B 102)

MapMan bin: Protein modification > acetylation > NatB N-terminal acetylase complex > catalytic component NAA20
Identifier: 18.2.2.1
Parent bin: Protein modification > acetylation > NatB N-terminal acetylase complex
